5-phospho-alpha-D-ribose 1-diphosphate biosynthesis in Brucella suis 1330

Class: Metabolic intermediate biosynthesis. Proteins placed by automatic annotation (unreviewed entries).

Sub-pathway: 5-phospho-alpha-D-ribose 1-diphosphate from D-ribose 5-phosphate (route II)
Step 3 of 3: ribose 1,5-bisphosphate phosphokinase (EC 2.7.4.23). Genes: phnN (BS1330_I1095, A0A0H3G3U8)
  alpha-D-ribose 1,5-bisphosphate + ATP = 5-phospho-alpha-D-ribose 1-diphosphate + ADP [RHEA:20109]
